Valine, leucine and isoleucine degradation in Dietzia cercidiphylli
Subsystem of 498199.7 (emmamglass/ProbioticsAndWomensHealth), a genome-scale metabolic model of Dietzia cercidiphylli. It holds 21 reactions and 71 genes.
The model file names no subsystems; reactions are grouped by the subsystem or pathway that their identifiers have in BiGG, VMH, KEGG or MetaCyc, so a group may be only a fragment of its pathway.
Identifiers like alo:CRK55528 are KEGG genes, often of other species, which seem to stand in for this genome's matching genes.

- HMG-CoA <-> 3-Methylglutaconyl-CoA + H2O in the cytosol. Methylglutaconyl-Coa Hydratase (EC 4.2.1.18), encoded by alo:CRK55528.
- 3-Oxo-2-methylpropanoate + H2O + NAD <-> Methylmalonate + NADH + 2 H+ in the cytosol. (S)-Methylmalonate semialdehyde:NAD+ oxidoreductase (EC 1.2.1.3), encoded by sld:T261_0279 or dpc:A6048_04870 or diz:CT688_14905 or gav:C5O27_07060 or dpc:A6048_12615 or cad:Curi_c27520.
- Methacrylyl-CoA + H2O <-> (S)-3-Hydroxyisobutyryl-CoA in the cytosol. (S)-3-Hydroxyisobutyryl-CoA hydro-lyase (EC 4.2.1.17), encoded by dpc:A6048_04065 or dpc:A6048_03390 or ngv:CDO52_01700 or dpc:A6048_17355 or dpc:A6048_03870 or dex:HWD60_13890 or diz:CT688_13335 or dpc:A6048_02655 or diz:CT688_03230 or dpc:A6048_03245 or diz:CT688_00835 or diz:CT688_16800 or dpc:A6048_12485 or dpc:A6048_11680 or diz:CT688_00840 or dpc:A6048_03785.
- 2-methyl-3-hydroxy-butyryl-CoA <-> Tiglyl-CoA + H2O in the cytosol. Unsaturated Acyl-Coa Hydratase (EC 4.2.1.17), encoded by dpc:A6048_04065 or dpc:A6048_03390 or ngv:CDO52_01700 or dpc:A6048_17355 or dpc:A6048_03870 or dex:HWD60_13890 or diz:CT688_13335 or dpc:A6048_02655 or diz:CT688_03230 or dpc:A6048_03245 or diz:CT688_00835 or diz:CT688_16800 or dpc:A6048_12485 or dpc:A6048_11680 or diz:CT688_00840 or dpc:A6048_03785.
- Isovaleryl-CoA + FAD <-> FADH2 + Dimethylacryloyl-CoA in the cytosol. Isovaleryl-Coa Dehydrogenase (EC 1.3.8.4, 1.3.99.10, 1.3.99.3), encoded by diz:CT688_04815 or rha:RHA1_ro10306 or diz:CT688_02615 or pstg:E8M01_20365 or rpa:RPA1709 or diz:CT688_15210 or rop:ROP_26640 or diz:CT688_04840 or mvq:MYVA_0933 or diz:CT688_06275 or dit:C3V38_05995 or cgd:CR3_3895 or sufl:FIL70_08450 or rrs:RoseRS_2972 or dpc:A6048_00370 or diz:CT688_10240 or fre:Franean1_4497 or rer:RER_pREL1-02720 or gom:D7316_02529 or dlu:A6035_15050 or psey:GU243_03785 or diz:CT688_11965 or dpc:A6048_02540.
- Dimethylacryloyl-CoA + H2O <-> 3-Hydroxyisovaleryl-CoA in the cytosol. Enoyl-Coa Hydratase, 3-Hydroxyisovaleryl-Coa Forming (EC 4.2.1.17), encoded by dpc:A6048_04065 or dpc:A6048_03390 or ngv:CDO52_01700 or dpc:A6048_17355 or dpc:A6048_03870 or dex:HWD60_13890 or diz:CT688_13335 or dpc:A6048_02655 or diz:CT688_03230 or dpc:A6048_03245 or diz:CT688_00835 or diz:CT688_16800 or dpc:A6048_12485 or dpc:A6048_11680 or diz:CT688_00840 or dpc:A6048_03785.
- ATP + H2CO3 + Dimethylacryloyl-CoA -> ADP + Phosphate + H+ + 3-Methylglutaconyl-CoA in the cytosol. Beta-Methylcrotonyl-Coa Carboxylase (EC 6.4.1.4), encoded by dpc:A6048_11975 or pdr:H681_11435 or pbf:CFX0092_A2467.
- L-methylmalonyl-CoA <-> Succinyl-CoA in the cytosol. (R)-Methylmalonyl-Coa Coa-Carbonylmutase (EC 5.4.99.2), encoded by dpc:A6048_08300 or dpc:A6048_08305.
- NAD + 2-methyl-3-hydroxy-butyryl-CoA <-> 2-Methylacetoacetyl-CoA + NADH + H+ in the cytosol. (2S,3S)-3-hydroxy-2-methylbutanoyl-CoA:NAD+ oxidoreductase (EC 1.1.1.178, 1.1.1.35), encoded by dpc:A6048_03870 or sale:EPH95_16455 or diz:CT688_16800.
- CoA + 2-Methylacetoacetyl-CoA <-> Acetyl-CoA + Propionyl-CoA in the cytosol. Acetyl-Coa C-Acyltransferase (EC 2.3.1.16, 2.3.1.9), encoded by dlu:A6035_10090 or dpc:A6048_10580.
- ATP + Propionyl-CoA + H2CO3 -> D-methylmalonyl-CoA + ADP + Phosphate + H+ in the cytosol. Propionyl-Coa Carboxylase (EC 6.4.1.3), encoded by dpc:A6048_05945 or diz:CT688_11400 or diz:CT688_04485 or mgo:AFA91_08495 or dpc:A6048_12495 or diz:CT688_04470 or cdh:CDB402_2049.
- L-methylmalonyl-CoA <-> D-methylmalonyl-CoA in the cytosol. Methylmalonyl-Coa Epimerase (EC 5.1.99.1), encoded by dpc:A6048_09795.
- NAD + CoA + (2S)-2-methyl-3-oxopropanoate <-> NADH + CO2 + Propionyl-CoA in the cytosol. Methylmalonate-Semialdehyde Dehydrogenase (Acylating) (EC 1.2.1.27), encoded by diz:CT688_12020.
- (2R)-3-hydroxy-2-methylpropanoate + NAD <-> (2S)-2-methyl-3-oxopropanoate + NADH + H+ in the cytosol. 3-Hydroxy-2-methylpropanoate:NAD+ oxidoreductase (EC 1.1.1.31, 1.1.1.35), encoded by dpc:A6048_03870 or nfa:NFA_46610 or nen:NCHU2750_39990 or rhj:HZY79_16025 or diz:CT688_16800 or blut:EW640_11700 or diz:CT688_12010.
- 2-Oxoglutarate + L-Valine <-> L-Glutamate + 3-Methyl-2-oxobutanoate in the cytosol. Valine Transaminase (EC 2.6.1.42, 2.6.1.6), encoded by rcr:NCTC10994_00334 or diz:CT688_06230.
- L-Isoleucine + 2-Oxoglutarate <-> L-Glutamate + 3MOP in the cytosol. Isoleucine Transaminase (EC 2.6.1.42), encoded by rcr:NCTC10994_00334 or diz:CT688_06230.
- L-Leucine + 2-Oxoglutarate <-> L-Glutamate + 4MOP in the cytosol. BRANCHED-CHAINAMINOTRANSFERLEU-RXN (EC 2.6.1.42, 2.6.1.6, 2.6.1.67), encoded by rcr:NCTC10994_00334 or diz:CT688_06230.
- 4MOP + TPP + H+ <-> 3-Methyl-1-hydroxybutyl-TPP + CO2 in the cytosol. 3-methyl-2-oxobutanoate dehydrogenase, 4-Methyl-2-oxopentanoate transforming (EC 1.2.4.4), encoded by stq:Spith_2022.
- 3MOP + TPP + H+ <-> 2-Methyl-1-hydroxybutyl-TPP + CO2 in the cytosol. 3-methyl-2-oxobutanoate dehydrogenase, 3-Methyl-2-oxopentanoate transforming (EC 1.2.4.4), encoded by stq:Spith_2022.
- TPP + H+ + 3-Methyl-2-oxobutanoate <-> CO2 + 2-Methyl-1-hydroxypropyl-TPP in the cytosol. 3-methyl-2-oxobutanoate dehydrogenase (EC 1.2.4.4), encoded by stq:Spith_2022.
- 2-Methyl-1-hydroxypropyl-TPP + Lipoamide <-> TPP + S-(2-Methylpropionyl)-dihydrolipoamide in the cytosol. 3-methyl-2-oxobutanoate dehydrogenase, 2-Methyl-1-hydroxypropyl-ThPP transforming (EC 1.2.4.4), encoded by stq:Spith_2022.